Organism: Aphanomyces stellatus. Proteins placed by automatic annotation (unreviewed entries).

Member: triose-phosphate isomerase (EC 5.3.1.1). Genes: Aste57867_14886 (ASTE57867_14886, A0A485L3K9)
  D-glyceraldehyde 3-phosphate = dihydroxyacetone phosphate [RHEA:18585]
Member: phosphoenolpyruvate carboxykinase (ATP) (EC 4.1.1.49). Genes: Aste57867_16225 (ASTE57867_16225, A0A485L6U4), Aste57867_24010 (ASTE57867_24010, A0A485LPI6)
  oxaloacetate + ATP = phosphoenolpyruvate + ADP + CO2 [RHEA:18617]
Member: pyruvate carboxylase (EC 6.4.1.1). Genes: Aste57867_19365 (ASTE57867_19365, A0A485LDR8)
  hydrogencarbonate + pyruvate + ATP = oxaloacetate + ADP + phosphate + H(+) [RHEA:20844]

Pathway: gluconeogenesis (carbohydrate biosynthesis) in Aphanomyces stellatus.
